Gut microbiome atlas model msp_0088: Citrate cycle (TCA cycle)
Organism: Butyricimonas sp. Marseille-P3923 (metagenomic species pangenome msp_0088)
5 reactions.
The model file names no subsystems; reactions are grouped by the subsystem or pathway that their identifiers have in BiGG, VMH, KEGG or MetaCyc, so a group may be only a fragment of its pathway.

1. (S)-malate:NAD+ oxidoreductase (rxn00248), EC 1.1.1.37
   NAD + L-Malate <-> NADH + Oxaloacetate + H+  (cytosol)

2. Pyruvate:carbon-dioxide ligase (ADP-forming) (rxn00250), EC 6.4.1.1
   ATP + Pyruvate + H2CO3 <-> ADP + Phosphate + Oxaloacetate + H+  (cytosol)

3. (S)-Malate hydro-lyase (rxn00799), EC 4.2.1.2
   L-Malate <-> H2O + Fumarate  (cytosol)

4. Succinate:ubiquinone oxidoreductase (rxn06109), EC 1.3.5.1
   Succinate + Q <-> Fumarate + QH2  (cytosol)

5. 2-oxoglutarate:ferredoxin oxidoreductase (decarboxylating) (rxn14048), EC 1.2.7.3
   CoA + 2-Oxoglutarate + 2 Oxidizedferredoxin -> CO2 + 2 H+ + Succinyl-CoA + 2 Reducedferredoxin  (cytosol)